Organism: Desulfomicrobium baculatum DSM 4028, genome GCF_000023225.1 (Thermodesulfobacteriota); 11 of 18 orthologous groups of one pathway present.

- GlpA, Glycerol-3-phosphate dehydrogenase (COG0578; EC 1.1.5.3): DBAC_RS07215 (WP_015773626.1, 539 aa), DBAC_RS10680 (WP_015774310.1, 519 aa)
- GpsA, Glycerol-3-phosphate dehydrogenase (COG0240; EC 1.1.1.94): DBAC_RS15020 (WP_015775165.1, 330 aa)
- Idi, Isopentenyldiphosphate isomerase (COG1443; EC 5.3.3.2): DBAC_RS17595 (WP_015772889.1, 173 aa)
- LldD, Isopentenyl-diphosphate delta-isomerase (COG1304; EC 5.3.3.2): DBAC_RS09900 (WP_015774155.1, 338 aa)
- Dxr, 1-deoxy-D-xylulose 5-phosphate reductoisomerase (COG0743; EC 1.1.1.267): DBAC_RS11930 (WP_015774550.1, 403 aa)
- IspA, Geranylgeranyl pyrophosphate synthase (COG0142; EC 2.5.1.10): DBAC_RS04795 (WP_015773157.1, 295 aa), DBAC_RS15070 (WP_015775175.1, 326 aa)
- IspD, 2-C-methyl-D-erythritol 4-phosphate cytidylyltransferase (COG1211; EC 2.7.7.60): DBAC_RS09765 (WP_015774129.1, 396 aa)
- IspE, 4-diphosphocytidyl-2-C-methyl-D-erythritol 2-phosphate synthase (COG1947; EC 2.7.1.148): DBAC_RS03445 (WP_015772895.1, 297 aa)
- IspF, 2-C-methyl-D-erythritol 2,4-cyclodiphosphate synthase (COG0245; EC 4.6.1.12): DBAC_RS09765 (WP_015774129.1, 396 aa)
- IspG, 4-hydroxy-3-methylbut-2-enyl diphosphate synthase IspG/GcpE (COG0821; EC 1.17.7.1;EC 1.17.7.3): DBAC_RS04760 (WP_015773150.1, 367 aa)
- IspH, 4-Hydroxy-3-methylbut-2-enyl diphosphate reductase IspH (COG0761; EC 1.17.7.4): DBAC_RS17335 (WP_015775621.1, 286 aa)
Not found in this genome: DAK1 (COG2376), GldA (COG0371), PksG (COG3425), HMG1 (COG1257), ERG12 (COG1577), ERG8 (COG3890), MVD1 (COG3407)

Pathway or system: Isoprenoid biosynthesis.
